Organism: Homo sapiens
Evidence: text mining, prediction, high-throughput screens or automatic expansion of pathway diagrams; not curated as such by hand

Text-mined or predicted regulation:
1. CSNK2A2 (Casein kinase II subunit alpha') acts on [this gene product] [NetworKIN; PMID 17570479]
2. GSK3B (Glycogen synthase kinase-3 beta) acts on [this gene product] [NetworKIN; PMID 17570479]
3. MAPK14 (Mitogen-activated protein kinase 14) acts on [this gene product] [NetworKIN; PMID 17570479]
4. CTCF (Transcriptional repressor CTCF) induces transcription of [this gene product] [ExTRI, PAZAR, DoRothEA confidence D; PMID 24725430]
5. MYC (Myc proto-oncogene protein) induces transcription of [this gene product] [ExTRI, ReMap, DoRothEA confidence D; PMID 24725430]
6. Transcription factors without a cited paper, each regulates transcription of [this gene product]: ATF3, CEBPD, CLOCK, CREB1, CXXC4, EGR1, ELF1, ETS1, FOXP1, GLYR1, HBP1, MAF, MBD1, MNT, MXI1, NFYB, POU2F2, RARA, RXRA, SMAD5, SNAI2, SP2, SP4, SRF, USF1, ZHX2 [ReMap, DoRothEA confidence D]; ATF4 [JASPAR, ReMap, DoRothEA confidence C]; CEBPA, FOXA1, HNF4A, SOX2, STAT1, TFAP2C [PAZAR, DoRothEA confidence D]; CEBPB, PAX5, TAF1 [ENCODE-proximal]; E2F1 [PAZAR, ReMap, DoRothEA confidence B]; EP300 [ENCODE-distal]
7. Phosphorylation at Ser31 by CSNK2A2 [KEA; PMID 17570479]; STK11 [PhosphoNetworks]
8. Phosphorylation at Ser262 by PDPK1 [PhosphoNetworks]
9. Phosphorylation at Ser622 by PDPK1 [PhosphoNetworks]
10. Phosphorylation at Ser667 by PDPK1 [PhosphoNetworks]
11. Phosphorylation at Ser944 by GSK3B [KEA; PMID 17570479]; MAPK14 [KEA; PMID 17570479]
12. Phosphorylation at Ser1056 by STK11 [PhosphoNetworks]

Target: HDLBP
Identifier: Q00341
Protein name: Vigilin